Organism: Chenopodium quinoa
Source: MapMan bin assignment (MapMan store resource 546)

Genes assigned to this bin (13):
aur62009989-ra, aur62012977-ra, aur62016478-ra, aur62012165-ra, aur62010966-ra, aur62038971-ra, aur62017402-ra, aur62011650-ra, aur62021476-ra, aur62004356-ra, aur62022562-ra, aur62022802-ra, aur62010498-ra

MapMan bin: Multi-process regulation > ROP-GTPase regulatory system > RopGEF guanine nucleotide exchange factor activities > exchange factor (PRONE)
Identifier: 27.5.3.1
Parent bin: Multi-process regulation > ROP-GTPase regulatory system > RopGEF guanine nucleotide exchange factor activities
